Nucleotide excision repair - Clostridium beijerinckii NCIMB 8052
KEGG pathway cbe03420
Organism: Clostridium beijerinckii NCIMB 8052 (Prokaryotes > Bacteria > Clostridia > Clostridium)
The steps and any description are KEGG's general ones. This genome's genes are matched to them by orthology.
Class: Genetic Information Processing > Replication and repair

Nucleotide excision repair (NER) is a mechanism to recognize and repair bulky DNA damage caused by compounds, environmental carcinogens, and exposure to UV-light. In humans hereditary defects in the NER pathway are linked to at least three diseases: xeroderma pigmentosum (XP), Cockayne syndrome (CS), and trichothiodystrophy (TTD). The repair of damaged DNA involves at least 30 polypeptides within two different sub-pathways of NER known as transcription-coupled repair (TCR-NER) and global genome repair (GGR-NER). TCR refers to the expedited repair of lesions located in the actively transcribed strand of genes by RNA polymerase II (RNAP II). In GGR-NER the first step of damage recognition involves XPC-hHR23B complex together with XPE complex (in prokaryotes, uvrAB complex). The following steps of GGR-NER and TCR-NER are similar.

Genes
* Cbei_0086: transcription-repair coupling factor [K03723; EC 5.6.2.4]
* Cbei_4863: excinuclease ABC, A subunit [K03701]
* Cbei_4864: excinuclease ABC, B subunit [K03702]
* Cbei_4859: excinuclease ABC, C subunit [K03703]
* Cbei_4522: Excinuclease ABC, C subunit domain protein [K03703]
* Cbei_0351: UvrD/REP helicase [K03657; EC 5.6.2.4]
* Cbei_4782: helicase, putative [K03657; EC 5.6.2.4]
* Cbei_1339: UvrD/REP helicase [K03657; EC 5.6.2.4]
* Cbei_2724: ATP-dependent DNA helicase replicase [K03657; EC 5.6.2.4]
* Cbei_2947: UvrD/REP helicase [K03657; EC 5.6.2.4]
* Cbei_3151: UvrD/REP helicase [K03657; EC 5.6.2.4]
* Cbei_0801: DNA polymerase I [K02335; EC 2.7.7.7]
* Cbei_0352: DNA ligase, NAD-dependent [K01972; EC 6.5.1.2]
* Cbei_4883: DEAD_2 domain protein [K10844; EC 5.6.2.3]
